# Histidine metabolism - Streptomyces glaucescens
KEGG pathway sgu00340
Organism: Streptomyces glaucescens (Prokaryotes > Bacteria > Actinomycetota > Streptomyces)
Genes are placed on KEGG's reference pathway by orthology. The organism may not use every step.
Class: Metabolism > Amino acid metabolism

[Histidine biosynthesis, PRPP => histidine (module M00026, complete in this genome)]
(1) 5-Phospho-alpha-D-ribose 1-diphosphate <=> 1-(5-Phospho-D-ribosyl)-ATP. 1-(5-Phospho-D-ribosyl)-ATP + Diphosphate <=> ATP + 5-Phospho-alpha-D-ribose 1-diphosphate (R01071, EC 2.4.2.17). Catalysed by ATP phosphoribosyltransferase: hisG (SGLAU_05790).
(2) 1-(5-Phospho-D-ribosyl)-ATP => Phosphoribosyl-AMP. 1-(5-Phospho-D-ribosyl)-ATP + H2O <=> Phosphoribosyl-AMP + Diphosphate (R04035, EC 3.6.1.31). Catalysed by phosphoribosyl-ATP pyrophosphohydrolase: hisE (SGLAU_05795).
(3) Phosphoribosyl-AMP => 5-(5-Phospho-D-ribosylaminoformimino)-1-(5-phosphoribosyl)-imidazole-4-carboxamide. Phosphoribosyl-AMP + H2O <=> 5-(5-Phospho-D-ribosylaminoformimino)-1-(5-phosphoribosyl)-imidazole-4-carboxamide (R04037, EC 3.5.4.19). Catalysed by phosphoribosyl-AMP cyclohydrolase: hisI (SGLAU_09270).
(4) 5-(5-Phospho-D-ribosylaminoformimino)-1-(5-phosphoribosyl)-imidazole-4-carboxamide <=> N-(5'-Phospho-D-1'-ribulosylformimino)-5-amino-1-(5''-phospho-D-ribosyl)-4-imidazolecarboxamide (R04640, EC 5.3.1.16). Catalysed by phosphoribosyl isomerase A: priA (SGLAU_09290).
(5) N-(5'-Phospho-D-1'-ribulosylformimino)-5-amino-1-(5''-phospho-D-ribosyl)-4-imidazolecarboxamide => D-erythro-1-(Imidazol-4-yl)glycerol 3-phosphate. N-(5'-Phospho-D-1'-ribulosylformimino)-5-amino-1-(5''-phospho-D-ribosyl)-4-imidazolecarboxamide + L-Glutamine <=> D-erythro-1-(Imidazol-4-yl)glycerol 3-phosphate + 1-(5'-Phosphoribosyl)-5-amino-4-imidazolecarboxamide + L-Glutamate (R04558, EC 4.3.2.10). Catalysed by imidazole glycerol-phosphate synthase subunit HisF: hisF (SGLAU_09280); imidazole glycerol-phosphate synthase subunit HisH: hisH (SGLAU_09295).
(6) D-erythro-1-(Imidazol-4-yl)glycerol 3-phosphate => 3-(Imidazol-4-yl)-2-oxopropyl phosphate. D-erythro-1-(Imidazol-4-yl)glycerol 3-phosphate <=> 3-(Imidazol-4-yl)-2-oxopropyl phosphate + H2O (R03457, EC 4.2.1.19). Catalysed by imidazoleglycerol-phosphate dehydratase: hisB (SGLAU_09305).
(7) 3-(Imidazol-4-yl)-2-oxopropyl phosphate <=> L-Histidinol phosphate. L-Histidinol phosphate + 2-Oxoglutarate <=> 3-(Imidazol-4-yl)-2-oxopropyl phosphate + L-Glutamate (R03243, EC 2.6.1.9). Catalysed by histidinol-phosphate aminotransferase: SGLAU_08290, hisC (SGLAU_09310), pat (SGLAU_16765).
(8) L-Histidinol phosphate => L-Histidinol. L-Histidinol phosphate + H2O <=> L-Histidinol + Orthophosphate (R03013, EC 3.1.3.15). Catalysed by histidinol-phosphatase: hisN (SGLAU_22390).
(9) L-Histidinol => L-Histidinal. L-Histidinol + NAD+ <=> L-Histidinal + NADH + H+ (R03012, EC 1.1.1.23). Catalysed by histidinol dehydrogenase: hisD (SGLAU_09315).
(10) L-Histidinal => L-Histidine. L-Histidinal + H2O + NAD+ <=> L-Histidine + NADH + H+ (R01163, EC 1.1.1.23). Catalysed by histidinol dehydrogenase: hisD.

[Histidine degradation, histidine => N-formiminoglutamate => glutamate (module M00045, partly present)]
(1) L-Histidine => Urocanate. L-Histidine <=> Urocanate + Ammonia (R01168, EC 4.3.1.3). Catalysed by histidine ammonia-lyase: SGLAU_26065, hutH (SGLAU_21265).
(2) Urocanate => 4-Imidazolone-5-propanoate. 4-Imidazolone-5-propanoate <=> Urocanate + H2O (R02914, EC 4.2.1.49). Catalysed by urocanate hydratase: hutU (SGLAU_13970).
(3) 4-Imidazolone-5-propanoate => N-Formimino-L-glutamate. 4-Imidazolone-5-propanoate + H2O <=> N-Formimino-L-glutamate (R02288, EC 3.5.2.7). Catalysed by imidazolonepropionase: hutI (SGLAU_13955).
(4) N-Formimino-L-glutamate => N-Formyl-L-glutamate. Reaction R02286. No gene is listed for this step.
(5) N-Formyl-L-glutamate => L-Glutamate. Reaction R00525. No gene is listed for this step.

[Ergothioneine biosynthesis, bacteria, histidine => ergothioneine (module M01062, partly present)]
(1) L-Glutamate + L-Cysteine => gamma-L-Glutamyl-L-cysteine. ATP + L-Glutamate + L-Cysteine <=> ADP + Orthophosphate + gamma-L-Glutamyl-L-cysteine (R00894, EC 6.3.2.2). Catalysed by glutamate---cysteine ligase: SGLAU_29370.
(2) New starting compound: L-Histidine => Hercynine. L-Histidine + 3 S-Adenosyl-L-methionine + H+ <=> Hercynine + 3 S-Adenosyl-L-homocysteine (R01169, EC 2.1.1.44). Catalysed by L-histidine Nalpha-methyltransferase: egtD (SGLAU_29355).
(3) gamma-L-Glutamyl-L-cysteine + Hercynine => gamma-L-Glutamyl-S-(hercyn-2-yl)-L-cysteine S-oxide. Hercynine + gamma-L-Glutamyl-L-cysteine + Oxygen <=> gamma-L-Glutamyl-S-(hercyn-2-yl)-L-cysteine S-oxide + H2O (R11013, EC 1.14.99.50). Catalysed by gamma-glutamyl hercynylcysteine S-oxide synthase: egtB (SGLAU_29365).
(4) gamma-L-Glutamyl-S-(hercyn-2-yl)-L-cysteine S-oxide => S-(Hercyn-2-yl)-L-cysteine S-oxide. gamma-L-Glutamyl-S-(hercyn-2-yl)-L-cysteine S-oxide + H2O <=> S-(Hercyn-2-yl)-L-cysteine S-oxide + L-Glutamate (R11021, EC 3.5.1.118). Catalysed by gamma-glutamyl hercynylcysteine S-oxide hydrolase: SGLAU_29360.
(5) S-(Hercyn-2-yl)-L-cysteine S-oxide => Ergothioneine. Reaction R11023. No gene is listed for this step.

[Further reactions]
  Imidazole-4-acetaldehyde => Imidazole-4-acetate. Imidazole-4-acetaldehyde + NAD+ + H2O <=> Imidazole-4-acetate + NADH + H+ (R04065, EC 1.2.1.3). Catalysed by aldehyde dehydrogenase (NAD+): dhaS (SGLAU_07480), SGLAU_21165, SGLAU_18730.
  N-Methylhistamine => Methylimidazole acetaldehyde. N-Methylhistamine + H2O + Oxygen <=> Methylimidazole acetaldehyde + Ammonia + Hydrogen peroxide (R04674, EC 1.4.3.4). Catalysed by monoamine oxidase: SGLAU_30855.

[Modules complete in this genome]
  Histidine biosynthesis, PRPP => histidine (M00026)
